A KEGG organism pathway
Organism: Neisseria lactamica (Prokaryotes > Bacteria > Betaproteobacteria > Neisseria)
Genes are placed on KEGG's reference pathway by orthology. The organism may not use every step.

Reaction sequence 1:
1. Phosphoenolpyruvate + D-Erythrose 4-phosphate => 2-Dehydro-3-deoxy-D-arabino-heptonate 7-phosphate. Phosphoenolpyruvate + D-Erythrose 4-phosphate + H2O <=> 2-Dehydro-3-deoxy-D-arabino-heptonate 7-phosphate + Orthophosphate (R01826, EC 2.5.1.54). Catalysed by 3-deoxy-7-phosphoheptulonate synthase: aroG (NLA_3650).
2. 2-Dehydro-3-deoxy-D-arabino-heptonate 7-phosphate => 3-Dehydroquinate. 2-Dehydro-3-deoxy-D-arabino-heptonate 7-phosphate <=> 3-Dehydroquinate + Orthophosphate (R03083, EC 4.2.3.4). Catalysed by 3-dehydroquinate synthase: aroB (NLA_17500).
3. 3-Dehydroquinate <=> 3-Dehydroshikimate. 3-Dehydroquinate <=> 3-Dehydroshikimate + H2O (R03084, EC 4.2.1.10). Catalysed by 3-dehydroquinate dehydratase I: aroD (NLA_12620).
4. 3-Dehydroshikimate <=> Shikimate. Shikimate + NADP+ <=> 3-Dehydroshikimate + NADPH + H+ (R02413, EC 1.1.1.25). Catalysed by shikimate dehydrogenase: aroE (NLA_4190).
5. Shikimate => Shikimate 3-phosphate. ATP + Shikimate <=> ADP + Shikimate 3-phosphate (R02412, EC 2.7.1.71). Catalysed by shikimate kinase: aroK (NLA_17490).
6. Shikimate 3-phosphate <=> 5-O-(1-Carboxyvinyl)-3-phosphoshikimate. Phosphoenolpyruvate + Shikimate 3-phosphate <=> Orthophosphate + 5-O-(1-Carboxyvinyl)-3-phosphoshikimate (R03460, EC 2.5.1.19). Catalysed by 3-phosphoshikimate 1-carboxyvinyltransferase: aroA (NLA_12440).
7. 5-O-(1-Carboxyvinyl)-3-phosphoshikimate => Chorismate. 5-O-(1-Carboxyvinyl)-3-phosphoshikimate <=> Chorismate + Orthophosphate (R01714, EC 4.2.3.5). Catalysed by chorismate synthase: aroC (NLA_6020).

Reaction sequence 2:
1. Chorismate => Anthranilate. Chorismate + Ammonia <=> Anthranilate + Pyruvate + H2O (R00985, EC 4.1.3.27). Catalysed by anthranilate synthase component I: trpE (NLA_9380); anthranilate synthase component II: trpG (NLA_12940). Alternatively: Chorismate + L-Glutamine <=> Anthranilate + Pyruvate + L-Glutamate (R00986, EC 4.1.3.27). Catalysed by anthranilate synthase component I: trpE; anthranilate synthase component II: trpG.
2. Anthranilate <=> N-(5-Phospho-D-ribosyl)anthranilate. N-(5-Phospho-D-ribosyl)anthranilate + Diphosphate <=> Anthranilate + 5-Phospho-alpha-D-ribose 1-diphosphate (R01073, EC 2.4.2.18). Catalysed by anthranilate phosphoribosyltransferase: trpD (NLA_12930).
3. N-(5-Phospho-D-ribosyl)anthranilate <=> 1-(2-Carboxyphenylamino)-1-deoxy-D-ribulose 5-phosphate (R03509, EC 5.3.1.24). Catalysed by phosphoribosylanthranilate isomerase: trpF (NLA_15480).
4. 1-(2-Carboxyphenylamino)-1-deoxy-D-ribulose 5-phosphate <=> Indoleglycerol phosphate. 1-(2-Carboxyphenylamino)-1-deoxy-D-ribulose 5-phosphate <=> Indoleglycerol phosphate + CO2 + H2O (R03508, EC 4.1.1.48). Catalysed by indole-3-glycerol phosphate synthase: trpC (NLA_19890).
5. Indoleglycerol phosphate <=> L-Tryptophan. L-Serine + Indoleglycerol phosphate <=> L-Tryptophan + D-Glyceraldehyde 3-phosphate + H2O (R02722, EC 4.2.1.20). Catalysed by tryptophan synthase alpha chain: trpA (NLA_15640); tryptophan synthase beta chain: trpB (NLA_15340).

Reaction sequence 3:
1. Chorismate <=> Prephenate (R01715, EC 5.4.99.5). Catalysed by chorismate mutase / prephenate dehydratase: pheA (NLA_4880).
2. Prephenate => Phenylpyruvate. Prephenate <=> Phenylpyruvate + H2O + CO2 (R01373, EC 4.2.1.51). Catalysed by chorismate mutase / prephenate dehydratase: pheA.
3. Phenylpyruvate <=> L-Phenylalanine. L-Phenylalanine + 2-Oxoglutarate <=> Phenylpyruvate + L-Glutamate (R00694, EC 2.6.1.1, 2.6.1.57, 2.6.1.9). Catalysed by aspartate aminotransferase: aspC (NLA_17000); histidinol-phosphate aminotransferase: hisC (NLA_7010); aromatic-amino-acid transaminase: tyrB (NLA_6040).

Reaction sequence 4:
1. Chorismate <=> Prephenate. Reaction R01715 (pheA), as in step 1 of reaction sequence 3.
2. Prephenate <=> 3-(4-Hydroxyphenyl)pyruvate. Prephenate + NAD+ <=> 3-(4-Hydroxyphenyl)pyruvate + CO2 + NADH + H+ (R01728, EC 1.3.1.12). Catalysed by prephenate dehydrogenase: NLA_4830.
3. 3-(4-Hydroxyphenyl)pyruvate <=> L-Tyrosine. L-Tyrosine + 2-Oxoglutarate <=> 3-(4-Hydroxyphenyl)pyruvate + L-Glutamate (R00734, EC 2.6.1.1, 2.6.1.57, 2.6.1.9). Catalysed by aspartate aminotransferase: aspC; histidinol-phosphate aminotransferase: hisC; aromatic-amino-acid transaminase: tyrB.

Further reactions:
  Prephenate => L-Arogenate. Oxaloacetate + L-Arogenate <=> L-Aspartate + Prephenate (R01731, EC 2.6.1.57). Catalysed by aromatic-amino-acid transaminase: tyrB.
  L-Arogenate => L-Phenylalanine. L-Arogenate <=> L-Phenylalanine + H2O + CO2 (R00691, EC 4.2.1.51). Catalysed by chorismate mutase / prephenate dehydratase: pheA.
  Indoleglycerol phosphate <=> Indole. Indoleglycerol phosphate <=> Indole + D-Glyceraldehyde 3-phosphate (R02340, EC 4.2.1.20). Catalysed by tryptophan synthase alpha chain: trpA; tryptophan synthase beta chain: trpB.
  Indole => L-Tryptophan. L-Serine + Indole <=> L-Tryptophan + H2O (R00674, EC 4.2.1.20). Catalysed by tryptophan synthase alpha chain: trpA; tryptophan synthase beta chain: trpB.

This pathway is Phenylalanine, tyrosine and tryptophan biosynthesis - Neisseria lactamica.
KEGG pathway nla00400
Class: Metabolism > Amino acid metabolism

Modules complete in this genome:
  Shikimate pathway, phosphoenolpyruvate + erythrose-4P => chorismate (M00022)
  Tryptophan biosynthesis, chorismate => tryptophan (M00023)
  Phenylalanine biosynthesis, chorismate => phenylpyruvate => phenylalanine (M00024)
  Tyrosine biosynthesis, chorismate => HPP => tyrosine (M00025)
